One subsystem of EMBL GEMs Liberibacter crescens BT 1, a genome-scale metabolic model of Liberibacter crescens BT 1: 3 reactions and 2 genes.
The model file names no subsystems; reactions are grouped by the subsystem or pathway that their identifiers have in BiGG, VMH, KEGG or MetaCyc, so a group may be only a fragment of its pathway.

reaction | equation | compartment | EC | gene rule | PMID
Methylglyoxal synthase | Dihydroxyacetone phosphate => Methylglyoxal + Phosphate | cytosol | 4.2.3.3 | none (spontaneous) | -
Lactoylglutathione lyase | Reduced glutathione + Methylglyoxal => (R)-S-Lactoylglutathione | cytosol | 4.4.1.5 | WP_041770591.1 | -
Hydroxyacylglutathione hydrolase | H2O + (R)-S-Lactoylglutathione => Reduced glutathione + H+ + D-Lactate | cytosol | 3.1.2.6 | WP_015273544.1 | -

Subsystem: Methylglyoxal Metabolism